Glycine, serine, alanine, and threonine metabolism in Lactonifactor longoviformis DSM 17459
Subsystem of AGORA2 Lactonifactor longoviformis DSM 17459, a genome-scale metabolic model of Lactonifactor longoviformis DSM 17459, version 2.01. It holds 14 reactions and 33 genes.
Reactions are grouped by the subsystem they have in other AGORA2 strains.

1. aspartate kinase, irreversible
   L-aspartate + ATP -> 4-Phospho-L-aspartate + ADP  (cytoplasm)
   Genes: BUA56_RS05365 or BUA56_RS01145

2. aspartate-semialdehyde dehydrogenase, EC 1.2.1.11
   L-Aspartate 4-semialdehyde + NADP+ + phosphate <-> 4-Phospho-L-aspartate + H+ + NADPH  (cytoplasm)
   Genes: BUA56_RS14570

3. betaine-aldehyde dehydrogenase, EC 1.2.1.8
   betaine aldehyde + H2O + NAD+ -> glycine betaine + 2 H+ + NADH  (cytoplasm)
   Genes: BUA56_RS02445

4. betaine-aldehyde dehydrogenase, EC 1.2.1.8
   betaine aldehyde + H2O + NADP+ -> glycine betaine + 2 H+ + NADPH  (cytoplasm)
   Genes: BUA56_RS02445

5. Glycine Hydroxymethyltransferase, Reversible, EC 2.1.2.1
   L-serine + 5,6,7,8-Tetrahydrofolate <-> Glycine + H2O + 5,10-Methylenetetrahydrofolate  (cytoplasm)
   Genes: BUA56_RS02510 or BUA56_RS21140

6. Threonine Aldolase, EC 4.1.2.5
   L-threonine <-> Acetaldehyde + Glycine  (cytoplasm)
   Genes: BUA56_RS03410

7. homoserine dehydrogenase (NADH), EC 1.1.1.3
   L-homoserine + NAD+ <-> L-Aspartate 4-semialdehyde + H+ + NADH  (cytoplasm)
   Genes: BUA56_RS10145 or BUA56_RS05355 or BUA56_RS17755

8. homoserine dehydrogenase (NADPH), EC 1.1.1.3
   L-homoserine + NADP+ <-> L-Aspartate 4-semialdehyde + H+ + NADPH  (cytoplasm)
   Genes: BUA56_RS10145 or BUA56_RS05355 or BUA56_RS17755

9. 3-Phospho-D-glycerateNAD+ 2-oxidoreductase, EC 1.1.1.95
   3-Phospho-D-glycerate + NAD+ <-> 3-phosphonatooxypyruvate(3-) + H+ + NADH  (cytoplasm)
   Genes: BUA56_RS17205 or BUA56_RS20895 or BUA56_RS01080 or BUA56_RS14840 or BUA56_RS05075 or BUA56_RS11065 or BUA56_RS03875 or BUA56_RS15020 or BUA56_RS00575 or BUA56_RS05000 or BUA56_RS16610 or BUA56_RS18315 or BUA56_RS04410 or BUA56_RS18615 or BUA56_RS19345

10. Phosphoserine Transaminase, EC 2.6.1.52
   3-phosphonatooxypyruvate(3-) + L-glutamate -> 2-Oxoglutarate + O-Phospho-L-serine  (cytoplasm)
   Genes: BUA56_RS14845

11. sarcosine oxidase, EC 1.5.3.1
   H2O + O2 + Sarcosine -> formaldehyde + Glycine + Hydrogen peroxide  (cytoplasm)
   Genes: unknown gene and BUA56_RS01260

12. d_Serine deaminase, EC 4.3.1.18
   D-serine -> Ammonium + Pyruvate  (cytoplasm)
   Genes: BUA56_RS08925

13. Threonine Synthase, EC 4.2.3.1
   H2O + O-phosphonato-L-homoserine(2-) -> phosphate + L-threonine  (cytoplasm)
   Genes: BUA56_RS17330 or BUA56_RS17315 or BUA56_RS17290 or BUA56_RS08870

14. L-Threonine Deaminase, EC 4.3.1.19
   L-threonine -> 2-Oxobutanoate + Ammonium  (cytoplasm)
   Genes: BUA56_RS12315

Genes: BUA56_RS14570, BUA56_RS05365, BUA56_RS01145, BUA56_RS02445, BUA56_RS02510, BUA56_RS21140, BUA56_RS10145, BUA56_RS05355, BUA56_RS17755, BUA56_RS17205, BUA56_RS20895, BUA56_RS01080, BUA56_RS14840, BUA56_RS05075, BUA56_RS11065, BUA56_RS03875, BUA56_RS15020, BUA56_RS00575, BUA56_RS05000, BUA56_RS16610, BUA56_RS18315, BUA56_RS04410, BUA56_RS18615, BUA56_RS19345, BUA56_RS14845, BUA56_RS01260, BUA56_RS08925, BUA56_RS03410, BUA56_RS12315, BUA56_RS17330, BUA56_RS17315, BUA56_RS17290, BUA56_RS08870